Gluconeogenesis in Fusarium longipes

Class: Carbohydrate biosynthesis. Proteins placed by automatic annotation (unreviewed entries).

Member: pyruvate, water dikinase (EC 2.7.9.2). Genes: FLONG3_2824 (A0A395T3E1)
  pyruvate + ATP + H2O = phosphoenolpyruvate + AMP + phosphate + 2 H(+) [RHEA:11364]
Member: triose-phosphate isomerase (EC 5.3.1.1). Genes: FLONG3_8428 (A0A395S6Y2)
  D-glyceraldehyde 3-phosphate = dihydroxyacetone phosphate [RHEA:18585]
Member: phosphoenolpyruvate carboxykinase (ATP) (EC 4.1.1.49). Genes: FLONG3_10413 (A0A395RNW2)
  oxaloacetate + ATP = phosphoenolpyruvate + ADP + CO2 [RHEA:18617]
Member: pyruvate carboxylase (EC 6.4.1.1). Genes: FLONG3_10101 (A0A395RSW7)
  hydrogencarbonate + pyruvate + ATP = oxaloacetate + ADP + phosphate + H(+) [RHEA:20844]
